TRNA-queuosine biosynthesis in Brenneria salicis ATCC 15712 = DSM 30166

Class: tRNA modification. Proteins placed by automatic annotation (unreviewed entries).

Member: preQ1 synthase (EC 1.7.1.13). Genes: queF (DES54_10737, A0A366I8B9)
  7-aminomethyl-7-carbaguanine + 2 NADP(+) = 7-cyano-7-carbaguanine + 2 NADPH + 3 H(+) [RHEA:13409]
Member: tRNA-guanosine(34) preQ1 transglycosylase (EC 2.4.2.29). Genes: tgt (DES54_101250, A0A366IE50)
  7-aminomethyl-7-carbaguanine + guanosine(34) in tRNA = 7-aminomethyl-7-carbaguanosine(34) in tRNA + guanine [RHEA:24104]
Member: S-adenosylmethionine:tRNA ribosyltransferase-isomerase (EC 2.4.99.17). Genes: queA (DES54_101253, A0A366IC94)
  7-aminomethyl-7-carbaguanosine(34) in tRNA + S-adenosyl-L-methionine = epoxyqueuosine(34) in tRNA + adenine + L-methionine + 2 H(+) [RHEA:32155]
Member: epoxyqueuosine reductase (EC 1.17.99.6). Genes: queG (DES54_13315, A0A366I2N3)
  epoxyqueuosine(34) in tRNA + AH2 = queuosine(34) in tRNA + A + H2O [RHEA:32159]
